A KEGG organism pathway
Organism: Stanieria cyanosphaera (Prokaryotes > Bacteria > Cyanobacteriota > Stanieria)
Genes are placed on KEGG's reference pathway by orthology. The organism may not use every step.

## Reaction sequence 1
(1) UDP-glucose => UDP-glucuronate. UDP-glucose + H2O + 2 NAD+ <=> UDP-glucuronate + 2 NADH + 2 H+ (R00286, EC 1.1.1.22). Catalysed by UDPglucose 6-dehydrogenase: Sta7437_2828.
(2) UDP-glucuronate <=> UDP-D-galacturonate (R01385, EC 5.1.3.6). Catalysed by UDP-glucuronate 4-epimerase: Sta7437_1561.

## Further reactions
L-Gulonate <=> L-Gulono-1,4-lactone. L-Gulono-1,4-lactone + H2O <=> L-Gulonate (R02933, EC 3.1.1.17). Catalysed by gluconolactonase: Sta7437_1489.

The pathway described above: Ascorbate and aldarate metabolism - Stanieria cyanosphaera
KEGG pathway scs00053
Class: Metabolism > Carbohydrate metabolism

## Modules complete in this genome
UDP-GlcA/GalA biosynthesis, UDP-Glc => UDP-GlcA => UDP-GalA (M00999)
